Pathway: Styrene degradation - Ectopseudomonas chengduensis
KEGG pathway pche00643
Organism: Ectopseudomonas chengduensis (Prokaryotes > Bacteria > other Gammaproteobacteria > Ectopseudomonas)
Projected from a reference pathway through KEGG orthologs, so not all of it need apply to this organism.
Class: Metabolism > Xenobiotics biodegradation and metabolism

## Reactions
Homogentisate => 4-Maleylacetoacetate. Homogentisate + Oxygen <=> 4-Maleylacetoacetate (R02519, EC 1.13.11.5). Catalysed by homogentisate 1,2-dioxygenase: QYM18_16465.
4-Maleylacetoacetate <=> 4-Fumarylacetoacetate (R03181, EC 5.2.1.2). Catalysed by maleylacetoacetate isomerase: maiA (QYM18_16475).
4-Fumarylacetoacetate => Fumarate + Acetoacetate. Acetoacetate + Fumarate <=> 4-Fumarylacetoacetate + H2O (R01364, EC 3.7.1.2). Catalysed by fumarylacetoacetate (FAA) hydrolase: QYM18_16470.
Acrylic acid => Propenoyl-CoA. Acetyl-CoA + Acrylic acid <=> Acetate + Propenoyl-CoA (R05509, EC 2.8.3.12). Catalysed by glutaconate CoA-transferase, subunit A: QYM18_03940; glutaconate CoA-transferase, subunit B: QYM18_03935.
Lactoyl-CoA => (S)-Lactate. Lactoyl-CoA + Acetate <=> (S)-Lactate + Acetyl-CoA (R05508, EC 2.8.3.1). Catalysed by propionate CoA-transferase: QYM18_04890.
Acrylamide => Acrylic acid. Acrylic acid + Ammonia <=> Acrylamide + H2O (R05551, EC 3.5.1.4). Catalysed by amidase: QYM18_11795, QYM18_16125.
2-Phenylacetamide => Phenylacetic acid. 2-Phenylacetamide + H2O <=> Phenylacetic acid + Ammonia (R02540, EC 3.5.1.4). Catalysed by amidase: QYM18_11795, QYM18_16125.
